Methane metabolism - Caminibacter mediatlanticus
KEGG pathway cmed00680
Organism: Caminibacter mediatlanticus (Prokaryotes > Bacteria > Campylobacterota > Caminibacter)
Genes are placed on KEGG's reference pathway by orthology. The organism may not use every step.
Class: Metabolism > Energy metabolism

Methane is metabolized principally by methanotrophs and methanogens in the global carbon cycle. Methanotrophs consume methane as the only source of carbon, while methanogens produce methane as a metabolic byproduct. Methylotrophs, which are microorganisms that can obtain energy for growth by oxidizing one-carbon compounds, such as methanol and methane, are situated between methanotrophs and methanogens. Methanogens can obtain energy for growth by converting a limited number of substrates to methane under anaerobic conditions. Three types of methanogenic pathways are known: CO2 to methane, methanol to methane, and acetate to methane. Methanogens use 2-mercaptoethanesulfonate (CoM; coenzyme M) as the terminal methyl carrier in methanogenesis and have four enzymes for CoM biosynthesis. Coenzyme B-Coenzyme M heterodisulfide reductase (Hdr), requiring for the final reaction steps of methanogenic pathway, is divided into two types: cytoplasmic HdrABC in most methanogens and membrane-bound HdrED in Methanosarcina species. In methanotrophs and methyltrophs methane is oxidized to form formaldehyde, which is at the diverging point for further oxidation to CO2 for energy source and assimilation for biosynthesis. There are three pathways that convert formaldehyde to C2 or C3 compounds: serine pathway, ribulose monophosphate pathway, and xylulose monophosphate pathway. The first two pathways are found in prokaryotes and the third is found in yeast. As a special case of methylotrophs, various amines can be used as carbon sources in trimethylamine metabolism.

[Serine biosynthesis, glycerate-3P => serine (module M00020, partly present)]
1. 3-Phospho-D-glycerate => 3-Phosphonooxypyruvate. 3-Phospho-D-glycerate + NAD+ <=> 3-Phosphonooxypyruvate + NADH + H+ (R01513, EC 1.1.1.95). Catalysed by D-3-phosphoglycerate dehydrogenase / 2-oxoglutarate reductase: FE773_06250.
2. 3-Phosphonooxypyruvate => O-Phospho-L-serine. Reaction R04173. No gene is listed for this step.
3. O-Phospho-L-serine => L-Serine. O-Phospho-L-serine + H2O <=> L-Serine + Orthophosphate (R00582, EC 3.1.3.3). Catalysed by phosphoserine phosphatase: serB (FE773_04500).

[Formaldehyde assimilation, xylulose monophosphate pathway (module M00344, partly present)]
1. Formaldehyde => Glycerone. Reaction R01440. No gene is listed for this step.
2. Glycerone => Glycerone phosphate. Reaction R01011. No gene is listed for this step.
3. Glycerone phosphate <=> D-Fructose 1,6-bisphosphate. D-Fructose 1,6-bisphosphate <=> Glycerone phosphate + D-Glyceraldehyde 3-phosphate (R01068, EC 4.1.2.13). Catalysed by fructose-bisphosphate aldolase, class II: fbaA (FE773_03680).
4. D-Fructose 1,6-bisphosphate => D-Fructose 6-phosphate. D-Fructose 1,6-bisphosphate + H2O <=> D-Fructose 6-phosphate + Orthophosphate (R00762, EC 3.1.3.11). Catalysed by fructose-1,6-bisphosphatase I: FE773_05110.

[Further reactions]
- Glycine => L-Serine. 5,10-Methylenetetrahydrofolate + Glycine + H2O <=> Tetrahydrofolate + L-Serine (R00945, EC 2.1.2.1). Catalysed by glycine hydroxymethyltransferase: FE773_06325.
- 2-Phospho-D-glycerate <=> Phosphoenolpyruvate. 2-Phospho-D-glycerate <=> Phosphoenolpyruvate + H2O (R00658, EC 4.2.1.11). Catalysed by enolase 1/2/3: eno (FE773_08715).
- Oxaloacetate => (S)-Malate. (S)-Malate + NAD+ <=> Oxaloacetate + NADH + H+ (R00342, EC 1.1.1.37). Catalysed by malate dehydrogenase: FE773_05160.
- Coenzyme M 7-mercaptoheptanoylthreonine-phosphate heterodisulfide => Coenzyme B + Coenzyme M. Coenzyme B + Coenzyme M + 2 Reduced ferredoxin + 2 CO2 + 2 H+ <=> Coenzyme M 7-mercaptoheptanoylthreonine-phosphate heterodisulfide + 2 Oxidized ferredoxin + 2 Formate (R11944, EC 1.8.98.6). Catalysed by formate dehydrogenase (coenzyme F420) alpha subunit: FE773_08405.
- Acetate <=> Acetyl-CoA. ATP + Acetate + CoA <=> AMP + Diphosphate + Acetyl-CoA (R00235, EC 6.2.1.1). Catalysed by acetyl-CoA synthetase: acs (FE773_05610).
- (2R)-3-Sulfolactate => 3-Sulfopyruvate. (2R)-3-Sulfolactate + NAD+ <=> 3-Sulfopyruvate + NADH + H+ (R07136, EC 1.1.1.37). Catalysed by malate dehydrogenase: FE773_05160.
- D-Fructose 6-phosphate => D-Fructose 1,6-bisphosphate. ATP + D-Fructose 6-phosphate <=> ADP + D-Fructose 1,6-bisphosphate (R00756, EC 2.7.1.11). Catalysed by 6-phosphofructokinase 1: FE773_06015.
- CO2 <=> CO. CO + H2O + 2 Oxidized ferredoxin <=> CO2 + 2 Reduced ferredoxin + 2 H+ (R07157, EC 1.2.7.4). Catalysed by anaerobic carbon-monoxide dehydrogenase iron sulfur subunit: FE773_06920.
- L-Serine => 5,10-Methylenetetrahydromethanopterin. L-Serine + 5,6,7,8-Tetrahydromethanopterin <=> 5,10-Methylenetetrahydromethanopterin + Glycine + H2O (R09099, EC 2.1.2.1). Catalysed by glycine hydroxymethyltransferase: FE773_06325.
- 2-Phospho-D-glycerate <=> 3-Phospho-D-glycerate (R01518, EC 5.4.2.11). Catalysed by 2,3-bisphosphoglycerate-dependent phosphoglycerate mutase: gpmA (FE773_06525).
- Formate => CO2. Formate + NAD+ <=> H+ + CO2 + NADH (R00519, EC 1.17.1.9). Catalysed by formate dehydrogenase major subunit: FE773_03340, FE773_08320; formate dehydrogenase iron-sulfur subunit: FE773_08325; formate dehydrogenase subunit gamma: FE773_08330.
- CO2 => Formate. CO2 + Hydrogen <=> Formate (R12754, EC 1.17.98.5). Catalysed by formate dehydrogenase (hydrogenase) / hydrogen-dependent carbon dioxide reductase: FE773_08315.
- Formate => CO2. Formate + Coenzyme F420 <=> CO2 + Reduced coenzyme F420 (R10797, EC 1.17.98.3). Catalysed by formate dehydrogenase (coenzyme F420) alpha subunit: FE773_08405.
- Acetyl-CoA => Pyruvate. 2 Reduced ferredoxin + Acetyl-CoA + CO2 + 2 H+ <=> 2 Oxidized ferredoxin + Pyruvate + CoA (R01196, EC 1.2.7.1). Catalysed by pyruvate ferredoxin oxidoreductase alpha subunit: FE773_03130; pyruvate ferredoxin oxidoreductase beta subunit: FE773_03135; pyruvate ferredoxin oxidoreductase delta subunit: FE773_03125; pyruvate ferredoxin oxidoreductase gamma subunit: FE773_03120.
- Pyruvate => Phosphoenolpyruvate. ATP + Pyruvate + H2O <=> AMP + Phosphoenolpyruvate + Orthophosphate (R00199, EC 2.7.9.2). Catalysed by pyruvate, water dikinase: ppsA (FE773_06040).

[Compounds on the reference map, across all species]
CO2; Pyruvate; Acetyl-CoA; Acetate; Oxaloacetate; Glycine; Glyoxylate; Formate; L-Serine; Formaldehyde; Phosphoenolpyruvate; L-Tyrosine; D-Fructose 6-phosphate; Tetrahydrofolate; Glycerone phosphate; D-Glyceraldehyde 3-phosphate; Methanol; 5,10-Methylenetetrahydrofolate; (S)-Malate; Hydroxypyruvate; Glycerone; 3-Phospho-D-glycerate; D-Ribulose 5-phosphate; Methylamine; Acetyl phosphate; D-Xylulose 5-phosphate; CO; D-Glycerate; 2-Oxoadipate; D-Fructose 1,6-bisphosphate; Tyramine; Dimethylamine; Trimethylamine; Sulfoacetaldehyde; 2-Phospho-D-glycerate; Methanofuran; Coenzyme F420; Formylmethanofuran; O-Phospho-L-serine; S-Formylglutathione; N-Methyl-L-glutamate; Reduced coenzyme F420; Trimethylamine N-oxide; 5,6,7,8-Tetrahydromethanopterin; 5-Formyl-5,6,7,8-tetrahydromethanopterin; Methane; 3-Phosphonooxypyruvate; Coenzyme M; 2-(Methylthio)ethanesulfonate; 5,10-Methenyltetrahydromethanopterin; L-Malyl-CoA; 5,10-Methylenetetrahydromethanopterin; 5-Methyl-5,6,7,8-tetrahydromethanopterin; Coenzyme B; 5-Amino-6-(1-D-ribitylamino)uracil; Coenzyme M 7-mercaptoheptanoylthreonine-phosphate heterodisulfide; 3-Sulfopyruvate; D-arabino-Hex-3-ulose 6-phosphate; (2R)-O-Phospho-3-sulfolactate; (2R)-3-Sulfolactate; S-(Hydroxymethyl)glutathione; (R)-(Homo)2-citrate; 2-Oxopimelate; 2-Oxosuberate; 7-Oxoheptanoic acid; 7-Mercaptoheptanoic acid; 7-Mercaptoheptanoylthreonine; (-)-threo-Iso(homo)2-citrate; (R)-(Homo)3-citrate; (-)-threo-Iso(homo)3-citrate; 5-Methyl-H4SPT; Tetrahydrosarcinapterin; Coenzyme F420-3; Coenzyme F420-1; Coenzyme F420-0; 7,8-Didemethyl-8-hydroxy-5-deazariboflavin; (2S)-Lactyl-2-diphospho-5'-guanosine; (2S)-2-Phospholactate; cis-(Homo)2-aconitate; cis-(Homo)3-aconitate; gamma-Glutamyltyramine; (5-Formylfuran-3-yl)methyl phosphate; [5-(Aminomethyl)furan-3-yl]methyl phosphate; [5-(Aminomethyl)furan-3-yl]methyl diphosphate; (4-{4-[2-(gamma-L-Glutamylamino)ethyl]phenoxymethyl}furan-2-yl)methanamine; 5-Amino-5-(4-hydroxybenzyl)-6-(D-ribitylimino)-5,6-dihydrouracil; Dehydro coenzyme F420-0; Enolpyruvoyl-2-diphospho-5'-guanosine

[Related pathways]
- Glycolysis / Gluconeogenesis; Pentose phosphate pathway; Glycine, serine and threonine metabolism; Lysine biosynthesis; Glyoxylate and dicarboxylate metabolism; Other carbon fixation pathways; Riboflavin metabolism; Folate biosynthesis; Nitrogen metabolism; Sulfur metabolism
